farnesylcysteine salvage pathway

Organism: Manihot esculenta
Source: CassavaCyc table of unknown date (computationally predicted pathway/genome database)

Steps:
1. S-(2E,6E)-farnesyl-L-cysteine + dioxygen + H2O => (2E,6E)-farnesal + L-cysteine + hydrogen peroxide (EC 1.8.3.6; RXN-11623)
   enzyme: farnesylcysteine lyase, encoded by Manes.12G159000
2. (2E,6E)-farnesal + NADPH + H+ => (2E,6E)-farnesol + NADP+ (EC 1.1.1.216; FARNESOL-DEHYDROGENASE-RXN)
   enzyme: farnesol dehydrogenase, encoded by Manes.13G108900
3. CTP + (2E,6E)-farnesol => CDP + (2E,6E)-farnesyl phosphate + H+ (EC 2.7.1.216; RXN-11625)
   enzyme: farnesol kinase, encoded by Manes.18G141200
4. (2E,6E)-farnesyl phosphate + CTP => (2E,6E)-farnesyl diphosphate + CDP (EC 2.7.4.32; RXN-11626)
   no enzyme is linked to this step in the database

Genes (3): Manes.12G159000, Manes.13G108900, Manes.18G141200

Identifier: PWY-6577
Synonyms: farnesylcysteine detoxification pathway; (E,E)-farnesyl diphosphate biosynthesis II; all trans-farnesyl diphosphate biosynthesis II; farnesylcysteine from farnesylated protein salvage pathway
Pathway class: All-Trans-Farnesyl-PP-Biosynthesis; Detoxification
Evidence in the reference record: computational

Summary (from the reference record of this pathway):
Protein prenylation is an important regulatory modification that can often affect the ability of proteins to interact with membranes or other proteins. Through a series of successive reactions, prenylated proteins typically end up with a C-terminal cysteine residue bearing a farnesylcysteine or geranylgeranylcysteine methyl ester. Therefore, during the process of prenylated protein degradation, S-(2E,6E)-farnesyl-L-cysteine or all-trans-geranylgeranylcysteine are typically released [PMID 17425716, 19969520]. The pathway depicted here shows a way that these isoprenylcysteine compounds can be recycled for further use in the cell while preventing the accumulation of potentially dangerous substances. For instance, free S-(2E,6E)-farnesyl-L-cysteine can cause problems for cells by acting as a competitive inhibitor of regulatory isoprenylcysteine methyltransferases (ICMTs) that modify prenylated proteins [PMID 19969520]. And, 2-trans,-6-trans-farnesol can be toxic at high levels [PMID 10938345]. Meanwhile, (2E,6E)-farnesyl diphosphate is an important compound used for protein prenylation, sterol biosynthesis, and sesquiterpene biosynthesis [PMID 10557276]. Although this pathway has been hypothesized to occur in Arabidopsis thaliana col and other important enzymatic activities associated with the pathway have been detected in Nicotiana tabacum and Ipomoea batatas, there is no direct evidence for all of the enzymes present in the pathway in any one species. It is also unclear what other species this pathway is likely to exist in. Given the widespread occurence of prenylated proteins and biosynthetic pathways that utilize (2E,6E)-farnesyl diphosphate in the plant kingdom, numerous plant species may use this pathway. However, there are alternative mechanisms for metabolizing S-(2E,6E)-farnesyl-L-cysteine and farnesylcysteine methyl esters that depend on the activity of flavin-dependent monooxygenases or cysteine Β-lyases shown to exist in pigs and rats [PMID 8199308, 2318851] which may also exist in some plants. Yeast also certainly generate farnesylated proteins [PMID 1917931], but the fate of S-(2E,6E)-farnesyl-L-cysteine and farnesylcysteine methyl esters in fungi is unknown. Currently, there is no evidence for the existence of this pathway in prokaryotes. Interestingly, blocks in early steps in this pathway can affect biological processes that depend on protein prenylation. For instance, abscisic acid (ABA)-mediated signaling in Arabidopsis thaliana col involves the targeted methylation of the farnesylcysteine residue on prenylated proteins via isoprenylcysteine methyltransferases (ICMTs). Normal ABA signaling is disrupted when mutants with lowered farnesylcysteine lyase activity have elevated levels of free S-(2E,6E)-farnesyl-L-cysteine that acts as a competitive inhibitor of ICMTs [PMID 17425716, 19969520].
